Pathway: Glycine, serine and threonine metabolism - Clostridium cochlearium
KEGG pathway ccoh00260
Organism: Clostridium cochlearium (Prokaryotes > Bacteria > Clostridia > Clostridium)
Projected from a reference pathway through KEGG orthologs, so not all of it need apply to this organism.
Class: Metabolism > Amino acid metabolism

Serine is derived from 3-phospho-D-glycerate, an intermediate of glycolysis, and glycine is derived from serine. Threonine is an essential amino acid, which animals cannot synthesize. In bacteria and plants, threonine is derived from aspartate.

Threonine biosynthesis, aspartate => homoserine => threonine (module M00018, complete in this genome)
1. L-Aspartate => 4-Phospho-L-aspartate. ATP + L-Aspartate <=> ADP + 4-Phospho-L-aspartate (R00480, EC 2.7.2.4). Catalysed by aspartate kinase: lysC_1 (SAMEA4530647_1103), lysC_2 (SAMEA4530647_2026).
2. 4-Phospho-L-aspartate => L-Aspartate 4-semialdehyde. L-Aspartate 4-semialdehyde + Orthophosphate + NADP+ <=> 4-Phospho-L-aspartate + NADPH + H+ (R02291, EC 1.2.1.11). Catalysed by aspartate-semialdehyde dehydrogenase: asd (SAMEA4530647_1966).
3. L-Aspartate 4-semialdehyde <=> L-Homoserine. L-Homoserine + NAD+ <=> L-Aspartate 4-semialdehyde + NADH + H+ (R01773, EC 1.1.1.3). Catalysed by homoserine dehydrogenase: hom_1 (SAMEA4530647_0742), hom_2 (SAMEA4530647_2025). Alternatively: L-Homoserine + NADP+ <=> L-Aspartate 4-semialdehyde + NADPH + H+ (R01775, EC 1.1.1.3). Catalysed by homoserine dehydrogenase: hom_1, hom_2.
4. L-Homoserine => O-Phospho-L-homoserine. ATP + L-Homoserine <=> ADP + O-Phospho-L-homoserine (R01771, EC 2.7.1.39). Catalysed by homoserine kinase: thrB (SAMEA4530647_2027).
5. O-Phospho-L-homoserine => L-Threonine. O-Phospho-L-homoserine + H2O <=> L-Threonine + Orthophosphate (R01466, EC 4.2.3.1). Catalysed by threonine synthase: thrC_1 (SAMEA4530647_0467), thrC_3 (SAMEA4530647_2028).

Further reactions
- L-Serine => Pyruvate. L-Serine <=> Pyruvate + Ammonia (R00220, EC 4.3.1.17, 4.3.1.19). Catalysed by L-serine dehydratase: sdhB (SAMEA4530647_1743), sdhA (SAMEA4530647_1744); threonine dehydratase: tdcB (SAMEA4530647_2325).
- 3-Phospho-D-glycerate <=> 3-Phosphonooxypyruvate. 3-Phospho-D-glycerate + NAD+ <=> 3-Phosphonooxypyruvate + NADH + H+ (R01513, EC 1.1.1.95). Catalysed by D-3-phosphoglycerate dehydrogenase / 2-oxoglutarate reductase: serA (SAMEA4530647_0585).
- Dihydrolipoylprotein => Lipoylprotein. Dihydrolipoylprotein + NAD+ <=> Lipoylprotein + NADH + H+ (R03815, EC 1.8.1.4). Catalysed by dihydrolipoyl dehydrogenase: pdhD (SAMEA4530647_1810).
- L-2,4-Diaminobutanoate => 1,3-Diaminopropane. L-2,4-Diaminobutanoate <=> 1,3-Diaminopropane + CO2 (R07650, EC 4.1.1.86). Catalysed by L-2,4-diaminobutyrate decarboxylase: ddc (SAMEA4530647_1594).
- L-Threonine <=> Glycine. L-Threonine <=> Glycine + Acetaldehyde (R00751, EC 4.1.2.48). Catalysed by threonine aldolase: ltaA (SAMEA4530647_0862).
- Glycine <=> L-Allothreonine. L-Allothreonine <=> Glycine + Acetaldehyde (R06171, EC 4.1.2.48). Catalysed by threonine aldolase: ltaA.
- L-Threonine => 2-Oxobutanoate. L-Threonine <=> 2-Oxobutanoate + Ammonia (R00996, EC 4.3.1.19). Catalysed by threonine dehydratase: tdcB.
- L-Serine => Phosphatidylserine. CDP-diacylglycerol + L-Serine <=> CMP + Phosphatidylserine (R01800, EC 2.7.8.8). Catalysed by CDP-diacylglycerol---serine O-phosphatidyltransferase: SAMEA4530647_0214, SAMEA4530647_1179.
- D-Glycerate => 2-Phospho-D-glycerate. D-Glycerate + ATP <=> 2-Phospho-D-glycerate + ADP (R08572, EC 2.7.1.165). Catalysed by glycerate 2-kinase: glxK (SAMEA4530647_0592).
- 2-Phospho-D-glycerate <=> 3-Phospho-D-glycerate (R01518, EC 5.4.2.12). Catalysed by 2,3-bisphosphoglycerate-independent phosphoglycerate mutase: gpmI (SAMEA4530647_0248).

Modules complete in this genome
- Threonine biosynthesis, aspartate => homoserine => threonine (M00018)
